Pathway: Aminobenzoate degradation - Mesorhizobium amorphae
KEGG pathway mamo00627
Organism: Mesorhizobium amorphae (Prokaryotes > Bacteria > Alphaproteobacteria > Mesorhizobium)
Genes are placed on KEGG's reference pathway by orthology. The organism may not use every step.
Class: Metabolism > Xenobiotics biodegradation and metabolism

Reactions
- Anthranilate => Anthraniloyl-CoA. ATP + Anthranilate + CoA <=> AMP + Diphosphate + Anthraniloyl-CoA (R00982, EC 6.2.1.32). Catalysed by 2-aminobenzoate-CoA ligase: A6B35_09665, A6B35_32735.
- Anthraniloyl-CoA => 2-Amino-5-oxocyclohex-1-enecarbonyl-CoA. Anthraniloyl-CoA + Oxygen + 2 NADH + 2 H+ <=> 2-Amino-5-oxocyclohex-1-enecarbonyl-CoA + H2O + 2 NAD+ (R03998, EC 1.14.13.40). Catalysed by anthraniloyl-CoA monooxygenase: A6B35_07170, A6B35_32745.
- Anthraniloyl-CoA => 2-Amino-5-oxocyclohex-1-enecarbonyl-CoA. Anthraniloyl-CoA + Oxygen + 2 NADPH + 2 H+ <=> 2-Amino-5-oxocyclohex-1-enecarbonyl-CoA + H2O + 2 NADP+ (R03999, EC 1.14.13.40). Catalysed by anthraniloyl-CoA monooxygenase: A6B35_07170, A6B35_32745.
- Benzoyl phosphate => Benzoate. Benzoyl phosphate + H2O <=> Benzoate + Orthophosphate (R01421, EC 3.6.1.7). Catalysed by acylphosphatase: A6B35_12790.
- Vanillate => 3,4-Dihydroxybenzoate. Vanillate + Tetrahydrofolate <=> 3,4-Dihydroxybenzoate + 5-Methyltetrahydrofolate (R10136, EC 2.1.1.341). Catalysed by vanillate/3-O-methylgallate O-demethylase: A6B35_30230.
- Crotonoyl-CoA => (S)-3-Hydroxybutanoyl-CoA. (S)-3-Hydroxybutanoyl-CoA <=> Crotonoyl-CoA + H2O (R03026, EC 4.2.1.17). Catalysed by enoyl-CoA hydratase: A6B35_07710.
- Benzonitrile => Benzamide. Benzonitrile + H2O <=> Benzamide (R05596, EC 4.2.1.84). Catalysed by nitrile hydratase subunit alpha: A6B35_22475; nitrile hydratase subunit beta: A6B35_22470.
- Benzamide => Benzoate. Benzamide + H2O <=> Benzoate + Ammonia (R05590, EC 3.5.1.4). Catalysed by amidase: A6B35_04660, A6B35_06895, A6B35_27765, A6B35_28780, A6B35_15095, A6B35_20085.
- 2-Pyrone-4,6-dicarboxylate => (1E)-4-Oxobut-1-ene-1,2,4-tricarboxylate. 2-Pyrone-4,6-dicarboxylate + H2O <=> (1E)-4-Oxobut-1-ene-1,2,4-tricarboxylate (R04277, EC 3.1.1.57). Catalysed by 2-pyrone-4,6-dicarboxylate lactonase: A6B35_15240.
- 3-O-Methylgallate => Gallate. 3-O-Methylgallate + Tetrahydrofolate <=> Gallate + 5-Methyltetrahydrofolate (R09271, EC 2.1.1.341). Catalysed by vanillate/3-O-methylgallate O-demethylase: A6B35_30230.
